Pathway: Fructose and mannose metabolism - Pontibacillus sp. HMF3514
KEGG pathway pof00051
Organism: Pontibacillus sp. HMF3514 (Prokaryotes > Bacteria > Bacilli > Pontibacillus)
Derived from the reference map by orthology, which does not show that the pathway is active here.
Class: Metabolism > Carbohydrate metabolism

GDP-Man biosynthesis, Fru-6P => GDP-Man (module M01000, partly present):
Step 1: D-Fructose 6-phosphate <=> D-Mannose 6-phosphate. D-Mannose 6-phosphate <=> D-Fructose 6-phosphate (R00772, EC 5.3.1.8). Catalysed by mannose-6-phosphate isomerase: manA (GS400_10505).
Step 2: D-Mannose 6-phosphate <=> D-Mannose 1-phosphate. Reaction R01818. No gene is listed for this step.
Step 3: D-Mannose 1-phosphate => GDP-mannose. GTP + D-Mannose 1-phosphate <=> Diphosphate + GDP-mannose (R00885, EC 2.7.7.13). Catalysed by mannose-1-phosphate guanylyltransferase: GS400_17620.

Further reactions:
- D-Fructose => D-Fructose 6-phosphate. ATP + D-Fructose <=> ADP + D-Fructose 6-phosphate (R00760, EC 2.7.1.4). Catalysed by fructokinase: GS400_07140.
- D-Fructose 6-phosphate => D-Fructose 1,6-bisphosphate. ATP + D-Fructose 6-phosphate <=> ADP + D-Fructose 1,6-bisphosphate (R00756, EC 2.7.1.11). Catalysed by 6-phosphofructokinase 1: pfkA (GS400_14920).
- D-Fructose 1,6-bisphosphate => D-Fructose 6-phosphate. D-Fructose 1,6-bisphosphate + H2O <=> D-Fructose 6-phosphate + Orthophosphate (R00762, EC 3.1.3.11). Catalysed by fructose-1,6-bisphosphatase II: glpX (GS400_15955), glpX (GS400_18275).
- D-Fructose 1,6-bisphosphate <=> D-Glyceraldehyde 3-phosphate. D-Fructose 1,6-bisphosphate <=> Glycerone phosphate + D-Glyceraldehyde 3-phosphate (R01068, EC 4.1.2.13). Catalysed by fructose-bisphosphate aldolase, class I: GS400_02255; fructose-bisphosphate aldolase, class II: fba (GS400_18290).
- D-Glyceraldehyde 3-phosphate <=> Glycerone phosphate (R01015, EC 5.3.1.1). Catalysed by triosephosphate isomerase (TIM): GS400_16530.
- D-Fructose 1-phosphate <=> Glycerone phosphate + D-Glyceraldehyde (R02568, EC 4.1.2.13). Catalysed by fructose-bisphosphate aldolase, class I: GS400_02255; fructose-bisphosphate aldolase, class II: fba.
- D-Fructose 1-phosphate => D-Fructose 1,6-bisphosphate. ATP + D-Fructose 1-phosphate <=> ADP + D-Fructose 1,6-bisphosphate (R13203, EC 2.7.1.56). Catalysed by 1-phosphofructokinase: pfkB (GS400_16400).
- D-Fructose => D-Fructose 1-phosphate. Protein N(pi)-phospho-L-histidine + D-Fructose <=> Protein histidine + D-Fructose 1-phosphate (R03232, EC 2.7.1.202). Catalysed by fructose PTS system EIIBC or EIIC component: GS400_05750, GS400_16405.
- D-Allose 6-phosphate <=> D-Allulose 6-phosphate (R09030, EC 5.3.1.6). Catalysed by ribose 5-phosphate isomerase B: rpiB (GS400_18085).
- D-Mannitol 1-phosphate <=> D-Fructose 6-phosphate. D-Mannitol 1-phosphate + NAD+ <=> D-Fructose 6-phosphate + NADH + H+ (R00758, EC 1.1.1.17). Catalysed by mannitol-1-phosphate 5-dehydrogenase: GS400_02170, GS400_17350.
- Mannitol => D-Mannitol 1-phosphate. Protein N(pi)-phospho-L-histidine + Mannitol <=> Protein histidine + D-Mannitol 1-phosphate (R02704, EC 2.7.1.197). Catalysed by mannitol PTS system EIIA component: GS400_02175, GS400_17345; mannitol PTS system EIICBA or EIICB component: GS400_02180, GS400_17335.
